Organism: Chromobacterium alticapitis. Proteins placed by automatic annotation (unreviewed entries).

Sub-pathway: S-adenosyl-L-methionine from L-methionine
Step 1 of 1: methionine adenosyltransferase (EC 2.5.1.6). Genes: metK (C2I19_10120, A0A2S5DGE8)
  L-methionine + ATP + H2O = S-adenosyl-L-methionine + phosphate + diphosphate [RHEA:21080]

Pathway: S-adenosyl-L-methionine biosynthesis (amino-acid biosynthesis) in Chromobacterium alticapitis.
